Mgat1
Organism: Rattus norvegicus (translated from human by orthology)
Evidence: text mining, prediction, high-throughput screens or automatic expansion of pathway diagrams; not curated as such by hand
Identifier: Q09325
Protein name: Alpha-1,3-mannosyl-glycoprotein 2-beta-N-acetylglucosaminyltransferase

Text-mined or predicted regulation:
1. Sp1 (Transcription factor Sp1) induces transcription of Mgat1 [ExTRI, ReMap, DoRothEA confidence D; PMID 17530395]
2. Transcription factors without a cited paper, each regulates transcription of Mgat1: A0A8I5ZJF5, A6HIJ2, A6HTZ6, A6IQQ6, A6K4S7, A6KIC0, Arid2, Bcl11a, Bcl6, Bhlhe40, Etv1, Etv4, Fli1, Hbp1, Irf1, Klf1, Maf, Mxi1, Neurod1, Rara, Smad1, Smad5, Sp4, Stat5b, Tbp, Tcf3, Tgif2, Yy1, Zbtb7a, Zeb1, Zeb2, Zfx, Znf740 [ReMap, DoRothEA confidence D]; A0A8I5ZMQ8, A6IHU9, Egr1, Foxa1, Mitf, Prdm14 [PAZAR, DoRothEA confidence D]; A6KC47, E2f4 [ARACNe-GTEx, PAZAR, DoRothEA confidence D]; Ep300, Gtf2b, Smarcc1, Smc3, Taf1, Tfap2a [ENCODE-distal]; Esr1 [ENCODE-proximal]; Ets1 [PAZAR, ReMap, DoRothEA confidence B]; Foxp2 [HOCOMOCO, ReMap, DoRothEA confidence C]; Hnf4a [HOCOMOCO, JASPAR, PAZAR, DoRothEA confidence C]; Pax5 [JASPAR, ReMap, DoRothEA confidence C]; Tfap2c [ENCODE-distal, PAZAR, DoRothEA confidence D]